# Protein export - Trichothermofontia sichuanensis
KEGG pathway tsz03060
Organism: Trichothermofontia sichuanensis (Prokaryotes > Bacteria > Cyanobacteriota > Trichothermofontia)
Genes are placed on KEGG's reference pathway by orthology. The organism may not use every step.
Class: Genetic Information Processing > Folding, sorting and degradation

The protein export is the active transport of proteins from the cytoplasm to the exterior of the cell, or to the periplasmic compartment in Gram-negative bacteria. The sec dependent pathway is the general protein export system that transports newly synthesized proteins into or across the cell membrane. The translocation channel is formed from a conserved trimeric membrane protein complex, called the Sec61/SecY complex. The twin-arginine translocation (Tat) pathway is another protein transport system that transports folded proteins in bacteria, archaea, and chloroplasts. Many Tat systems comprise three functionally different membrane proteins, TatA, TatB, and TatC, but TatA and TatE seem to have overlapping functions, with TatA having by far the more important role.

Genes:
* secY (OOK60_09800): preprotein translocase subunit SecY [K03076]
* secE (OOK60_00270): preprotein translocase subunit SecE [K03073]
* secG (OOK60_15780): preprotein translocase subunit SecG [K03075]
* secD (OOK60_16885): protein translocase subunit SecD [K03072]
* secF (OOK60_16880): protein translocase subunit SecF [K03074]
* yidC (OOK60_08985): membrane protein insertase YidC [K03217]
* secA (OOK60_12660): preprotein translocase subunit SecA [K03070; EC 7.4.2.8]
* ffh (OOK60_06410): signal recognition particle protein [K03106; EC 3.6.5.4]
* ftsY (OOK60_09385): signal recognition particle-docking protein FtsY [K03110]
* OOK60_14420: ArsA family ATPase [K01551; EC 7.3.2.7, 7.3.-.-]
* OOK60_16230: TRC40/GET3/ArsA family transport-energizing ATPase [K01551; EC 7.3.2.7, 7.3.-.-]
* OOK60_07235: TatA/E family twin arginine-targeting protein translocase [K03116]
* tatA (OOK60_15050): twin-arginine translocase TatA/TatE family subunit [K03116]
* tatC (OOK60_08195): twin-arginine translocase subunit TatC [K03118]
* lepB (OOK60_00125): signal peptidase I [K03100; EC 3.4.21.89]
* lepB (OOK60_13070): signal peptidase I [K03100; EC 3.4.21.89]
* lspA (OOK60_15945): signal peptidase II [K03101; EC 3.4.23.36]
